L-proline degradation into L-glutamate in Actinosynnema pretiosum

Class: Amino-acid degradation. Proteins placed by automatic annotation (unreviewed entries).

Sub-pathway: L-glutamate from L-proline
Step 1 of 2: proline dehydrogenase (EC 1.5.5.2). Genes: CNX65_05435 (A0A290Z1B2)
  L-proline + a quinone = (S)-1-pyrroline-5-carboxylate + a quinol + H(+) [RHEA:23784]
Step 2 of 2: L-glutamate gamma-semialdehyde dehydrogenase (EC 1.2.1.88). Genes: pruA (CNX65_05440, A0A290Z1E3)
  L-glutamate 5-semialdehyde + NAD(+) + H2O = L-glutamate + NADH + 2 H(+) [RHEA:30235]
